Arginine biosynthesis - Fervidobacterium ngatamarikiense
KEGG pathway fng00220
Organism: Fervidobacterium ngatamarikiense (Prokaryotes > Bacteria > Thermotogota > Fervidobacterium)
Projected from a reference pathway through KEGG orthologs, so not all of it need apply to this organism.
Only part of this genome's gene assignments is listed here.
Class: Metabolism > Amino acid metabolism

[Reactions]
  Ammonia <=> Carbamoyl phosphate. ATP + Ammonia + HCO3- <=> ADP + Carbamoyl phosphate + H2O (R00150, EC 2.7.2.2). Catalysed by carbamate kinase: JM64_07590.
